glucosinolate biosynthesis from pentahomomethionine

Organism: Zea mays Oh43
Source: MaizeGDB_E2P2_Oh43 E2P2 pathway table (computationally predicted pathway/genome database)

Identifier: PWYQT-4474
Pathway class: Glucosinolate Biosynthesis
Linked pathways: 9-(methylsulfanyl)-2-oxononanoate -> aliphatic glucosinolate biosynthesis, side chain elongation cycle
Evidence in the reference record: experimental
References: PMID 19483696, 20303821, 18799661

Summary (from the reference record of this pathway):
Glucosinolates are nitrogen and sulfur containing secondary metabolites found mainly in the order Capparales, which includes crop plants such as oilseed rape, and the model plant Arabidopsis of the Brassicaceae family. Glucosinolates play an important role in plant defense. They also give the typical sharp taste and odor to many members of the Brassicaceae family such as mustard. Glucosinolates are derived from amino acids including methionine, phenylalanine and tyrosine, or tryptophan and are grouped into aliphatic, aromatic, and indolic glucosinolates, respectively. Most of our knowledge on glucosinolate metabolism came from studies in Arabidopsis. Arabidopsis accumulates over 30 different glucosinolates, of which the majority are aliphatic glucosinolates derived from chain elongated methionine (range from homomethionine to hexahomomethionine) (compare aliphatic glucosinolate biosynthesis, side chain elongation cycle). The profile of these glucosinolates varies a lot among Arabidopsis ecotypes, a result of allelic variation of the genes involved in glucosinolate biosynthesis. The conversion of aldoxime to thiohydroximate in glucosinolate biosynthesis involves the incorporation of reduced sulfur. Cysteine was previously suggested to be the sulfur-donor. Recent evidence indicates, however, glutathione is more likely to be the sulfur-donating molecule [PMID 19483696].

Reactions in order:
1. L-pentahomomethionine + 2 dioxygen + 2 reduced [NADPH-hemoprotein reductase] => (E)-8-(methylthio)octanaldoxime + CO2 + 3 H2O + 2 oxidized [NADPH-hemoprotein reductase] (EC 1.14.14; RXNQT-4312)
   no enzyme is linked to this step in the database
2. (E)-8-(methylthio)octanaldoxime + dioxygen + a reduced [NADPH-hemoprotein reductase] => 1-aci-nitro-8-(methylsulfanyl)octane + H2O + an oxidized [NADPH-hemoprotein reductase] (RXN-11418)
   no enzyme is linked to this step in the database
3. 1-aci-nitro-8-(methylsulfanyl)octane + glutathione => (E)-1-(glutathion-S-yl)-N-hydroxy-ω-(methylsulfanyl)octan-1-imine + H2O (RXN-11426; spontaneous)
4. (E)-1-(glutathion-S-yl)-N-hydroxy-ω-(methylsulfanyl)octan-1-imine + H2O => (E)-1-(L-cysteinylglycin-S-yl)-N-hydroxy-ω-(methylsulfanyl)octan-1-imine + L-glutamate (EC 3.4.19.16; RXN-11434)
   enzyme: glucosinolate gamma-glutamyl hydrolase, encoded by Zm00039ab053630, Zm00039ab100040, Zm00039ab211340, Zm00039ab222110, Zm00039ab298700
5. (E)-1-(L-cysteinylglycin-S-yl)-N-hydroxy-ω-(methylsulfanyl)octan-1-imine + H2O => 8-(methylthio)octyl-thiohydroximate + L-seryl-glycine (EC 4.4.1; RXN-11442)
   no enzyme is linked to this step in the database
6. UDP-α-D-glucose + 8-(methylthio)octyl-thiohydroximate => H+ + 7-(methylthio)heptyldesulfoglucosinolate + UDP (EC 2.4.1.195; RXNQT-4327)
   no enzyme is linked to this step in the database
7. 7-(methylthio)heptyldesulfoglucosinolate + 3'-phosphoadenylyl-sulfate => adenosine 3',5'-bisphosphate + H+ + 7-(methylthio)heptyl-glucosinolate (EC 2.8.2; RXNQT-4332)
   enzyme: enzyme, encoded by Zm00039ab053400
8. 7-(methylthio)heptyl-glucosinolate + dioxygen + NADPH + H+ => 7-(methylsulfinyl)heptyl-glucosinolate + H2O + NADP+ (EC 1.14.13.237; RXNQT-4337)
   enzyme: aliphatic glucosinolate S-oxygenase, encoded by Zm00039ab000430, Zm00039ab023420, Zm00039ab200860, Zm00039ab304550

Genes (10): Zm00039ab053630, Zm00039ab100040, Zm00039ab211340, Zm00039ab222110, Zm00039ab298700, Zm00039ab053400, Zm00039ab000430, Zm00039ab023420, Zm00039ab200860, Zm00039ab304550
